LPS core biosynthesis in Leptospira semungkisensis

Class: Bacterial outer membrane biogenesis. Proteins placed by automatic annotation (unreviewed entries).

Member: lipid IVA 3-deoxy-D-manno-octulosonic acid transferase (EC 2.4.99.12). Genes: EHO59_13155 (A0A4R9FQB0)
  lipid IVA (E. coli) + CMP-3-deoxy-beta-D-manno-octulosonate = alpha-Kdo-(2->6)-lipid IVA (E. coli) + CMP + H(+) [RHEA:28066]
